A KEGG organism pathway
Organism: Corynebacterium marinum (Prokaryotes > Bacteria > Actinomycetota > Corynebacterium)
The steps and any description are KEGG's general ones. This genome's genes are matched to them by orthology.

Reaction sequence 1:
Step 1: Phosphoenolpyruvate + CO2 => Oxaloacetate. Orthophosphate + Oxaloacetate <=> H2O + Phosphoenolpyruvate + CO2 (R00345, EC 4.1.1.31). Catalysed by phosphoenolpyruvate carboxylase: ppc (B840_06595).
Step 2: Oxaloacetate => (S)-Malate. (S)-Malate + NAD+ <=> Oxaloacetate + NADH + H+ (R00342, EC 1.1.1.37). Catalysed by malate dehydrogenase: mdh (B840_09570).

Reaction sequence 2 (genes listed for only part of it):
Step 1: CO2 + D-Ribulose 1,5-bisphosphate => 3-Phospho-D-glycerate. Reaction R00024. No gene is listed for this step.
Step 2: 3-Phospho-D-glycerate => 3-Phospho-D-glyceroyl phosphate. ATP + 3-Phospho-D-glycerate <=> ADP + 3-Phospho-D-glyceroyl phosphate (R01512, EC 2.7.2.3). Catalysed by phosphoglycerate kinase: pgk (B840_06605).
Step 3: 3-Phospho-D-glyceroyl phosphate => D-Glyceraldehyde 3-phosphate. D-Glyceraldehyde 3-phosphate + Orthophosphate + NAD+ <=> 3-Phospho-D-glyceroyl phosphate + NADH + H+ (R01061, EC 1.2.1.12, 1.2.1.59). Catalysed by glyceraldehyde 3-phosphate dehydrogenase (phosphorylating): gap (B840_06610), gapB1 (B840_03660); glyceraldehyde-3-phosphate dehydrogenase (NAD(P)+) (phosphorylating): gapB2 (B840_12970). Alternatively: D-Glyceraldehyde 3-phosphate + Orthophosphate + NADP+ <=> 3-Phospho-D-glyceroyl phosphate + NADPH + H+ (R01063, EC 1.2.1.59). Catalysed by glyceraldehyde-3-phosphate dehydrogenase (NAD(P)+) (phosphorylating): gapB2.
Step 4: D-Glyceraldehyde 3-phosphate <=> Glycerone phosphate (R01015, EC 5.3.1.1). Catalysed by triosephosphate isomerase (TIM): tpiA (B840_06600).
Step 5: D-Glyceraldehyde 3-phosphate + Glycerone phosphate => D-Fructose 1,6-bisphosphate. D-Fructose 1,6-bisphosphate <=> Glycerone phosphate + D-Glyceraldehyde 3-phosphate (R01068, EC 4.1.2.13). Catalysed by fructose-bisphosphate aldolase, class I: fda (B840_12975); fructose-bisphosphate aldolase, class II: fba (B840_11230).
Step 6: D-Fructose 1,6-bisphosphate => D-Fructose 6-phosphate. D-Fructose 1,6-bisphosphate + H2O <=> D-Fructose 6-phosphate + Orthophosphate (R00762, EC 3.1.3.11). Catalysed by fructose-1,6-bisphosphatase II: glpX (B840_03975).
Step 7: D-Fructose 6-phosphate + D-Glyceraldehyde 3-phosphate <=> D-Erythrose 4-phosphate + D-Xylulose 5-phosphate (R01067, EC 2.2.1.1). Catalysed by transketolase: tkt (B840_06565).
Step 8: D-Erythrose 4-phosphate + Glycerone phosphate => Sedoheptulose 1,7-bisphosphate. Sedoheptulose 1,7-bisphosphate <=> Glycerone phosphate + D-Erythrose 4-phosphate (R01829, EC 4.1.2.13). Catalysed by fructose-bisphosphate aldolase, class I: fda; fructose-bisphosphate aldolase, class II: fba.
Step 9: From the product of step 7: D-Erythrose 4-phosphate + D-Fructose 6-phosphate => Sedoheptulose 7-phosphate + D-Glyceraldehyde 3-phosphate. Sedoheptulose 7-phosphate + D-Glyceraldehyde 3-phosphate <=> D-Erythrose 4-phosphate + D-Fructose 6-phosphate (R08575, EC 2.2.1.2). Catalysed by transaldolase: tal (B840_06570).
Step 10: From the product of step 8: Sedoheptulose 1,7-bisphosphate => Sedoheptulose 7-phosphate. Reaction R01845. No gene is listed for this step.
Step 11: Sedoheptulose 7-phosphate + D-Glyceraldehyde 3-phosphate <=> D-Ribose 5-phosphate + D-Xylulose 5-phosphate (R01641, EC 2.2.1.1). Catalysed by transketolase: tkt.
Step 12: D-Ribose 5-phosphate <=> D-Ribulose 5-phosphate (R01056, EC 5.3.1.6). Catalysed by ribose 5-phosphate isomerase B: rpiB (B840_09830).
Step 13: From the product of step 11: D-Xylulose 5-phosphate => D-Ribulose 5-phosphate. D-Ribulose 5-phosphate <=> D-Xylulose 5-phosphate (R01529, EC 5.1.3.1). Catalysed by ribulose-phosphate 3-epimerase: rpe (B840_06660).
Step 14: D-Ribulose 5-phosphate => D-Ribulose 1,5-bisphosphate. Reaction R01523. No gene is listed for this step.

This pathway is Carbon fixation in photosynthetic organisms - Corynebacterium marinum.
KEGG pathway cmq00710
Class: Metabolism > Energy metabolism

Modules complete in this genome:
* CAM (Crassulacean acid metabolism), dark (M00168)
